Pathway: O-Antigen nucleotide sugar biosynthesis - Faecalibacillus intestinalis
KEGG pathway fit00541
Organism: Faecalibacillus intestinalis (Prokaryotes > Bacteria > other Bacillota > Faecalibacillus)
Derived from the reference map by orthology, which does not show that the pathway is active here.
Class: Metabolism > Glycan biosynthesis and metabolism

[dTDP-L-Rha biosynthesis, Glc-1P => dTDP-L-Rha (module M00793, complete in this genome)]
1. D-Glucose 1-phosphate => dTDP-glucose. dTTP + D-Glucose 1-phosphate <=> Diphosphate + dTDP-glucose (R02328, EC 2.7.7.24). Catalysed by glucose-1-phosphate thymidylyltransferase: rfbA (Fi14EGH31_01760).
2. dTDP-glucose => dTDP-4-oxo-6-deoxy-D-glucose. dTDP-glucose <=> dTDP-4-oxo-6-deoxy-D-glucose + H2O (R06513, EC 4.2.1.46). Catalysed by dTDP-glucose 4,6-dehydratase: Fi14EGH31_01740.
3. dTDP-4-oxo-6-deoxy-D-glucose <=> dTDP-4-dehydro-beta-L-rhamnose (R06514, EC 5.1.3.13). Catalysed by dTDP-4-dehydrorhamnose 3,5-epimerase: rfbC (Fi14EGH31_01750).
4. dTDP-4-dehydro-beta-L-rhamnose => dTDP-L-rhamnose. dTDP-L-rhamnose + NADP+ <=> dTDP-4-dehydro-beta-L-rhamnose + NADPH + H+ (R02777, EC 1.1.1.133). Catalysed by dTDP-4-dehydrorhamnose reductase: Fi14EGH31_20300, rmlD (Fi14EGH31_26550).

[Further reactions]
UDP-glucose => UDP-glucuronate. UDP-glucose + H2O + 2 NAD+ <=> UDP-glucuronate + 2 NADH + 2 H+ (R00286, EC 1.1.1.22). Catalysed by UDPglucose 6-dehydrogenase: ugd (Fi14EGH31_06790).
D-glycero-beta-D-manno-Heptose 1,7-bisphosphate => D-glycero-beta-D-manno-Heptose 1-phosphate. D-glycero-beta-D-manno-Heptose 1,7-bisphosphate + H2O <=> D-glycero-beta-D-manno-Heptose 1-phosphate + Orthophosphate (R05647, EC 3.1.3.82). Catalysed by D-glycero-D-manno-heptose 1,7-bisphosphate phosphatase: Fi14EGH31_18330.
dTDP-3-oxo-6-deoxy-D-glucose => dTDP-3-amino-3,6-dideoxy-D-glucose. dTDP-3-oxo-6-deoxy-D-glucose + L-Glutamate <=> dTDP-3-amino-3,6-dideoxy-D-glucose + 2-Oxoglutarate (R06423, EC 2.6.1.89). Catalysed by dTDP-3-amino-3,6-dideoxy-alpha-D-glucopyranose transaminase: Fi14EGH31_26840.
D-glycero-alpha-D-manno-Heptose 1,7-bisphosphate => D-glycero-alpha-D-manno-Heptose 1-phosphate. D-glycero-alpha-D-manno-Heptose 1,7-bisphosphate + H2O <=> D-glycero-alpha-D-manno-Heptose 1-phosphate + Orthophosphate (R09771, EC 3.1.3.83). Catalysed by D-glycero-D-manno-heptose 1,7-bisphosphate phosphatase: Fi14EGH31_18330.
UDP-2-acetamido-4-dehydro-2,6-dideoxyglucose => UDP-2-acetamido-4-amino-2,4,6-trideoxy-D-galactose. UDP-2-acetamido-4-dehydro-2,6-dideoxyglucose + L-Glutamate <=> UDP-2-acetamido-4-amino-2,4,6-trideoxy-D-galactose + 2-Oxoglutarate (R13442, EC 2.6.1.-). Catalysed by UDP-4-amino-4,6-dideoxy-N-acetyl-beta-L-altrosamine / UDP-2-acetamido-4-dehydro-2,6-dideoxyglucose transaminase: Fi14EGH31_06670.
D-Glucose 1-phosphate <=> UDP-glucose. UTP + D-Glucose 1-phosphate <=> Diphosphate + UDP-glucose (R00289, EC 2.7.7.9). Catalysed by UTP--glucose-1-phosphate uridylyltransferase: gtaB_1 (Fi14EGH31_05810), gtaB_2 (Fi14EGH31_22350).
N-Acetyl-alpha-D-glucosamine 1-phosphate => UDP-N-acetyl-alpha-D-glucosamine. UTP + N-Acetyl-alpha-D-glucosamine 1-phosphate <=> Diphosphate + UDP-N-acetyl-alpha-D-glucosamine (R00416, EC 2.7.7.23). Catalysed by bifunctional UDP-N-acetylglucosamine pyrophosphorylase / glucosamine-1-phosphate N-acetyltransferase: glmU (Fi14EGH31_00330).

[Modules complete in this genome]
dTDP-L-Rha biosynthesis, Glc-1P => dTDP-L-Rha (M00793)
